NAD(+) biosynthesis in Wenzhouxiangella limi

Class: Cofactor biosynthesis. Proteins placed by automatic annotation (unreviewed entries).

Sub-pathway: iminoaspartate from L-aspartate (oxidase route)
Step 1 of 1: L-aspartate oxidase (EC 1.4.3.16). Genes: G3I74_12665 (A0A845UXJ7)
  L-aspartate + O2 = iminosuccinate + H2O2 [RHEA:25876]

Sub-pathway: nicotinate D-ribonucleotide from nicotinate
Step 1 of 1: nicotinate phosphoribosyltransferase (EC 6.3.4.21). Genes: pncB (G3I74_05530, A0A845V1P7)
  5-phospho-alpha-D-ribose 1-diphosphate + nicotinate + ATP + H2O = nicotinate beta-D-ribonucleotide + ADP + phosphate + diphosphate [RHEA:36163]

Sub-pathway: quinolinate from L-kynurenine
Step 2 of 3: kynureninase (EC 3.7.1.3). Genes: kynU (G3I74_10405, A0A845V0Q1)
  L-kynurenine + H2O = anthranilate + L-alanine + H(+) [RHEA:16813]
  3-hydroxy-L-kynurenine + H2O = 3-hydroxyanthranilate + L-alanine + H(+) [RHEA:25143]

Sub-pathway: quinolinate from iminoaspartate
Step 1 of 1: quinolinate synthase (EC 2.5.1.72). Genes: nadA (G3I74_12670, A0A845V1I0)
  iminosuccinate + dihydroxyacetone phosphate = quinolinate + phosphate + 2 H2O + H(+) [RHEA:25888]

Sub-pathway: nicotinate D-ribonucleotide from quinolinate
Step 1 of 1: nicotinate-nucleotide diphosphorylase (carboxylating) (EC 2.4.2.19). Genes: nadC (G3I74_12660, A0A845V1W0)
  nicotinate beta-D-ribonucleotide + CO2 + diphosphate = quinolinate + 5-phospho-alpha-D-ribose 1-diphosphate + 2 H(+) [RHEA:12733]

Sub-pathway: deamido-NAD(+) from nicotinate D-ribonucleotide
Step 1 of 1: nicotinate-nucleotide adenylyltransferase (EC 2.7.7.18). Genes: nadD (G3I74_12130, A0A845VGZ9)
  nicotinate beta-D-ribonucleotide + ATP + H(+) = deamido-NAD(+) + diphosphate [RHEA:22860]

Sub-pathway: NAD(+) from deamido-NAD(+) (L-Gln route)
Step 1 of 1: NAD(+) synthase (glutamine-hydrolyzing) (EC 6.3.5.1). Genes: nadE (G3I74_10485, A0A845UZH8)
  deamido-NAD(+) + L-glutamine + ATP + H2O = L-glutamate + AMP + diphosphate + NAD(+) + H(+) [RHEA:24384]
